# Pentose and glucuronate interconversions - Coccidioides posadasii
KEGG pathway cpw00040
Organism: Coccidioides posadasii (Eukaryotes > Fungi > Ascomycetes > Eurotiomycetes)
Projected from a reference pathway through KEGG orthologs, so not all of it need apply to this organism.
Class: Metabolism > Carbohydrate metabolism

[Reactions]
D-Glucuronate <=> L-Gulonate. L-Gulonate + NADP+ <=> D-Glucuronate + NADPH + H+ (R01481, EC 1.1.1.2). Catalysed by alcohol dehydrogenase (NADP+): CPC735_041920, CPC735_013500.
L-Xylulose <=> Xylitol. Xylitol + NADP+ <=> L-Xylulose + NADPH + H+ (R01904, EC 1.1.1.10). Catalysed by L-xylulose reductase: CPC735_034400.
Xylitol <=> D-Xylulose. Xylitol + NAD+ <=> D-Xylulose + NADH + H+ (R01896, EC 1.1.1.14, 1.1.1.9). Catalysed by L-iditol 2-dehydrogenase: CPC735_009740; D-xylulose reductase: CPC735_042480.
D-Xylulose <=> D-Xylulose 5-phosphate. ATP + D-Xylulose <=> ADP + D-Xylulose 5-phosphate (R01639, EC 2.7.1.17). Catalysed by xylulokinase: CPC735_071100.
D-Galacturonate => L-Galactonate. L-Galactonate + NADP+ <=> D-Galacturonate + NADPH + H+ (R07676, EC 1.1.1.365). Catalysed by D-galacturonate reductase: CPC735_073610.
D-Glucose 1-phosphate => UDP-glucose. UTP + D-Glucose 1-phosphate <=> Diphosphate + UDP-glucose (R00289, EC 2.7.7.9). Catalysed by UTP--glucose-1-phosphate uridylyltransferase: CPC735_072970.
Xylitol <=> D-Xylose. Xylitol + NADP+ <=> D-Xylose + NADPH + H+ (R01431, EC 1.1.1.307, 1.1.1.431). Catalysed by D-xylose reductase: CPC735_069630.
D-Xylose => Xylitol. Xylitol + NAD+ <=> D-Xylose + NADH + H+ (R09477, EC 1.1.1.307, 1.1.1.430). Catalysed by D-xylose reductase: CPC735_069630.
2-Dehydro-3-deoxy-D-gluconate <=> (4S)-4,6-Dihydroxy-2,5-dioxohexanoate. 2-Dehydro-3-deoxy-D-gluconate + NAD+ <=> (4S)-4,6-Dihydroxy-2,5-dioxohexanoate + NADH + H+ (R01542, EC 1.1.1.127). Catalysed by 2-dehydro-3-deoxy-D-gluconate 5-dehydrogenase: CPC735_009770, CPC735_049110.
D-Ribulose 5-phosphate <=> D-Xylulose 5-phosphate (R01529, EC 5.1.3.1). Catalysed by ribulose-phosphate 3-epimerase: CPC735_050170.
D-Ribulose <=> D-Ribulose 5-phosphate. ATP + D-Ribulose <=> ADP + D-Ribulose 5-phosphate (R01526, EC 2.7.1.47). Catalysed by D-ribulokinase: CPC735_061870.
D-Arabitol <=> D-Xylulose. D-Arabitol + NADP+ <=> D-Xylulose + NADPH + H+ (R07143, EC 1.1.1.287). Catalysed by D-arabinitol dehydrogenase (NADP+): CPC735_069350.
D-Arabitol <=> D-Ribulose. D-Arabitol + NADP+ <=> D-Ribulose + NADPH + H+ (R07144, EC 1.1.1.287). Catalysed by D-arabinitol dehydrogenase (NADP+): CPC735_069350.
